Organism: Manihot esculenta
Source: MapMan bin assignment (MapMan store resource 540)

Genes assigned to this bin (2):
- LOC110605357 (shaggy-related protein kinase eta)
- LOC110608364 (shaggy-related protein kinase zeta)

MapMan bin: Phytohormone action > brassinosteroid > perception and signal transduction > protein kinase (BIN2)
Identifier: 11.3.2.3
Parent bin: Phytohormone action > brassinosteroid > perception and signal transduction
